A KEGG organism pathway
Organism: Microcella humidisoli (Prokaryotes > Bacteria > Actinomycetota > Microcella)
Projected from a reference pathway through KEGG orthologs, so not all of it need apply to this organism.

Genes
- NNL39_00805: uracil-DNA glycosylase [K03648; EC 3.2.2.27]
- NNL39_00375: A/G-specific adenine glycosylase [K03575; EC 3.2.2.31]
- NNL39_10500: DNA-3-methyladenine glycosylase [K03652; EC 3.2.2.21]
- mutM (NNL39_01235): bifunctional DNA-formamidopyrimidine glycosylase/DNA-(apurinic or apyrimidinic site) lyase [K10563; EC 3.2.2.23, 4.2.99.18]
- NNL39_06375: Fpg/Nei family DNA glycosylase [K05522; EC 3.2.2.-, 4.2.99.18]
- NNL39_09630: Fpg/Nei family DNA glycosylase [K05522; EC 3.2.2.-, 4.2.99.18]
- NNL39_10110: helix-turn-helix domain-containing protein [K13529; EC 3.2.2.21]
- NNL39_00560: DNA-3-methyladenine glycosylase I [K01246; EC 3.2.2.20]
- NNL39_02880: exodeoxyribonuclease III [K01142; EC 3.1.11.2]
- NNL39_04705: exodeoxyribonuclease III [K01142; EC 3.1.11.2]
- polA (NNL39_11805): DNA polymerase I [K02335; EC 2.7.7.7]
- ligA (NNL39_09110): NAD-dependent DNA ligase LigA [K01972; EC 6.5.1.2]

This pathway is Base excision repair - Microcella humidisoli.
KEGG pathway mhum03410
Class: Genetic Information Processing > Replication and repair

Base excision repair (BER) is the predominant DNA damage repair pathway for the processing of small base lesions, derived from oxidation and alkylation damages. BER is normally defined as DNA repair initiated by lesion-specific DNA glycosylases and completed by either of the two sub-pathways: short-patch BER where only one nucleotide is replaced and long-patch BER where 2-13 nucleotides are replaced. Each sub-pathway of BER relies on the formation of protein complexes that assemble at the site of the DNA lesion and facilitate repair in a coordinated fashion. This process of complex formation appears to provide an increase in specificity and efficiency to the BER pathway, thereby facilitating the maintenance of genome integrity by preventing the accumulation of highly toxic repair intermediates.
